Fatty acid degradation - Tremella mesenterica
KEGG pathway tms00071
Organism: Tremella mesenterica (Eukaryotes > Fungi > Basidiomycetes > Tremellomycetes)
The steps and any description are KEGG's general ones. This genome's genes are matched to them by orthology.
Class: Metabolism > Lipid metabolism

[beta-Oxidation (module M00087, complete in this genome)]
1) Palmitoyl-CoA => trans-Hexadec-2-enoyl-CoA. Palmitoyl-CoA + FAD <=> trans-Hexadec-2-enoyl-CoA + FADH2 (R01279, EC 1.3.3.6, 1.3.8.7). Catalysed by acyl-CoA oxidase: TREMEDRAFT_70504; acyl-CoA dehydrogenase: TREMEDRAFT_69476, TREMEDRAFT_73221.
2) trans-Hexadec-2-enoyl-CoA <=> (S)-3-Hydroxyhexadecanoyl-CoA. (S)-3-Hydroxyhexadecanoyl-CoA <=> trans-Hexadec-2-enoyl-CoA + H2O (R04738, EC 4.2.1.17). Catalysed by enoyl-CoA hydratase: TREMEDRAFT_70383.
3) (S)-3-Hydroxyhexadecanoyl-CoA <=> 3-Oxopalmitoyl-CoA. (S)-3-Hydroxyhexadecanoyl-CoA + NAD+ <=> 3-Oxopalmitoyl-CoA + NADH + H+ (R04737, EC 1.1.1.35). Catalysed by 3-hydroxyacyl-CoA dehydrogenase: TREMEDRAFT_24464.
4) 3-Oxopalmitoyl-CoA <=> Tetradecanoyl-CoA + Acetyl-CoA. Tetradecanoyl-CoA + Acetyl-CoA <=> CoA + 3-Oxopalmitoyl-CoA (R03991, EC 2.3.1.16). Catalysed by acetyl-CoA acyltransferase 2: TREMEDRAFT_24275; acetyl-CoA acyltransferase 1: TREMEDRAFT_24802.
5) Tetradecanoyl-CoA => trans-Tetradec-2-enoyl-CoA. Tetradecanoyl-CoA + FAD <=> trans-Tetradec-2-enoyl-CoA + FADH2 (R03990, EC 1.3.3.6, 1.3.8.7). Catalysed by acyl-CoA oxidase: TREMEDRAFT_70504; acyl-CoA dehydrogenase: TREMEDRAFT_69476, TREMEDRAFT_73221.
6) trans-Tetradec-2-enoyl-CoA <=> (S)-3-Hydroxytetradecanoyl-CoA. (S)-3-Hydroxytetradecanoyl-CoA <=> trans-Tetradec-2-enoyl-CoA + H2O (R04740, EC 4.2.1.17). Catalysed by enoyl-CoA hydratase: TREMEDRAFT_70383.
7) (S)-3-Hydroxytetradecanoyl-CoA <=> 3-Oxotetradecanoyl-CoA. (S)-3-Hydroxytetradecanoyl-CoA + NAD+ <=> 3-Oxotetradecanoyl-CoA + NADH (R04739, EC 1.1.1.35). Catalysed by 3-hydroxyacyl-CoA dehydrogenase: TREMEDRAFT_24464.
8) 3-Oxotetradecanoyl-CoA <=> Lauroyl-CoA + Acetyl-CoA. Lauroyl-CoA + Acetyl-CoA <=> CoA + 3-Oxotetradecanoyl-CoA (R03858, EC 2.3.1.16). Catalysed by acetyl-CoA acyltransferase 2: TREMEDRAFT_24275; acetyl-CoA acyltransferase 1: TREMEDRAFT_24802.
9) Lauroyl-CoA => 2-trans-Dodecenoyl-CoA. Lauroyl-CoA + FAD <=> 2-trans-Dodecenoyl-CoA + FADH2 (R03857, EC 1.3.3.6, 1.3.8.7). Catalysed by acyl-CoA oxidase: TREMEDRAFT_70504; acyl-CoA dehydrogenase: TREMEDRAFT_69476, TREMEDRAFT_73221.
10) 2-trans-Dodecenoyl-CoA <=> (S)-3-Hydroxydodecanoyl-CoA. (S)-3-Hydroxydodecanoyl-CoA <=> 2-trans-Dodecenoyl-CoA + H2O (R04170, EC 4.2.1.17). Catalysed by enoyl-CoA hydratase: TREMEDRAFT_70383.
11) (S)-3-Hydroxydodecanoyl-CoA <=> 3-Oxododecanoyl-CoA. (S)-3-Hydroxydodecanoyl-CoA + NAD+ <=> 3-Oxododecanoyl-CoA + NADH + H+ (R04741, EC 1.1.1.35). Catalysed by 3-hydroxyacyl-CoA dehydrogenase: TREMEDRAFT_24464.
12) 3-Oxododecanoyl-CoA <=> Decanoyl-CoA + Acetyl-CoA. Decanoyl-CoA + Acetyl-CoA <=> CoA + 3-Oxododecanoyl-CoA (R04742, EC 2.3.1.16). Catalysed by acetyl-CoA acyltransferase 2: TREMEDRAFT_24275; acetyl-CoA acyltransferase 1: TREMEDRAFT_24802.
13) Decanoyl-CoA => trans-Dec-2-enoyl-CoA. Decanoyl-CoA + FAD <=> trans-Dec-2-enoyl-CoA + FADH2 (R04754, EC 1.3.3.6, 1.3.8.7). Catalysed by acyl-CoA oxidase: TREMEDRAFT_70504; acyl-CoA dehydrogenase: TREMEDRAFT_69476, TREMEDRAFT_73221.
14) trans-Dec-2-enoyl-CoA <=> (S)-Hydroxydecanoyl-CoA. (S)-Hydroxydecanoyl-CoA <=> trans-Dec-2-enoyl-CoA + H2O (R04744, EC 4.2.1.17). Catalysed by enoyl-CoA hydratase: TREMEDRAFT_70383.
15) (S)-Hydroxydecanoyl-CoA <=> 3-Oxodecanoyl-CoA. (S)-Hydroxydecanoyl-CoA + NAD+ <=> 3-Oxodecanoyl-CoA + NADH + H+ (R04743, EC 1.1.1.35). Catalysed by 3-hydroxyacyl-CoA dehydrogenase: TREMEDRAFT_24464.
16) 3-Oxodecanoyl-CoA <=> Octanoyl-CoA + Acetyl-CoA. Octanoyl-CoA + Acetyl-CoA <=> CoA + 3-Oxodecanoyl-CoA (R03778, EC 2.3.1.16). Catalysed by acetyl-CoA acyltransferase 2: TREMEDRAFT_24275; acetyl-CoA acyltransferase 1: TREMEDRAFT_24802.
17) Octanoyl-CoA => trans-Oct-2-enoyl-CoA. Octanoyl-CoA + FAD <=> trans-Oct-2-enoyl-CoA + FADH2 (R03777, EC 1.3.3.6, 1.3.8.7). Catalysed by acyl-CoA oxidase: TREMEDRAFT_70504; acyl-CoA dehydrogenase: TREMEDRAFT_69476, TREMEDRAFT_73221.
18) trans-Oct-2-enoyl-CoA <=> (S)-3-Hydroxyoctanoyl-CoA. (S)-3-Hydroxyoctanoyl-CoA <=> trans-Oct-2-enoyl-CoA + H2O (R04746, EC 4.2.1.17). Catalysed by enoyl-CoA hydratase: TREMEDRAFT_70383.
19) (S)-3-Hydroxyoctanoyl-CoA <=> 3-Oxooctanoyl-CoA. (S)-3-Hydroxyoctanoyl-CoA + NAD+ <=> 3-Oxooctanoyl-CoA + NADH + H+ (R04745, EC 1.1.1.35). Catalysed by 3-hydroxyacyl-CoA dehydrogenase: TREMEDRAFT_24464.
20) 3-Oxooctanoyl-CoA <=> Hexanoyl-CoA + Acetyl-CoA. Hexanoyl-CoA + Acetyl-CoA <=> CoA + 3-Oxooctanoyl-CoA (R04747, EC 2.3.1.16). Catalysed by acetyl-CoA acyltransferase 2: TREMEDRAFT_24275; acetyl-CoA acyltransferase 1: TREMEDRAFT_24802.
21) Hexanoyl-CoA => trans-Hex-2-enoyl-CoA. Hexanoyl-CoA + FAD <=> trans-Hex-2-enoyl-CoA + FADH2 (R04751, EC 1.3.3.6, 1.3.8.5, 1.3.8.7). Catalysed by acyl-CoA oxidase: TREMEDRAFT_70504; acyl-CoA dehydrogenase: TREMEDRAFT_69476, TREMEDRAFT_73221; short-chain 2-methylacyl-CoA dehydrogenase: TREMEDRAFT_64236.
22) trans-Hex-2-enoyl-CoA <=> (S)-Hydroxyhexanoyl-CoA. (S)-Hydroxyhexanoyl-CoA <=> trans-Hex-2-enoyl-CoA + H2O (R04749, EC 4.2.1.17). Catalysed by enoyl-CoA hydratase: TREMEDRAFT_70383.
23) (S)-Hydroxyhexanoyl-CoA <=> 3-Oxohexanoyl-CoA. (S)-Hydroxyhexanoyl-CoA + NAD+ <=> 3-Oxohexanoyl-CoA + NADH + H+ (R04748, EC 1.1.1.35). Catalysed by 3-hydroxyacyl-CoA dehydrogenase: TREMEDRAFT_24464.
24) 3-Oxohexanoyl-CoA <=> Butanoyl-CoA + Acetyl-CoA. Acetyl-CoA + Butanoyl-CoA <=> CoA + 3-Oxohexanoyl-CoA (R01177, EC 2.3.1.16, 2.3.1.9). Catalysed by acetyl-CoA C-acetyltransferase: TREMEDRAFT_56063; acetyl-CoA acyltransferase 2: TREMEDRAFT_24275; acetyl-CoA acyltransferase 1: TREMEDRAFT_24802.
25) Butanoyl-CoA => Crotonoyl-CoA. Butanoyl-CoA + FAD <=> FADH2 + Crotonoyl-CoA (R01175, EC 1.3.3.6, 1.3.8.7). Catalysed by acyl-CoA oxidase: TREMEDRAFT_70504; acyl-CoA dehydrogenase: TREMEDRAFT_69476, TREMEDRAFT_73221; short-chain 2-methylacyl-CoA dehydrogenase: TREMEDRAFT_64236.
26) Crotonoyl-CoA <=> (S)-3-Hydroxybutanoyl-CoA. (S)-3-Hydroxybutanoyl-CoA <=> Crotonoyl-CoA + H2O (R03026, EC 4.2.1.17). Catalysed by enoyl-CoA hydratase: TREMEDRAFT_70383.
27) (S)-3-Hydroxybutanoyl-CoA <=> Acetoacetyl-CoA. (S)-3-Hydroxybutanoyl-CoA + NAD+ <=> Acetoacetyl-CoA + NADH + H+ (R01975, EC 1.1.1.35). Catalysed by 3-hydroxyacyl-CoA dehydrogenase: TREMEDRAFT_24464.
28) Acetoacetyl-CoA <=> Acetyl-CoA. 2 Acetyl-CoA <=> CoA + Acetoacetyl-CoA (R00238, EC 2.3.1.16, 2.3.1.9). Catalysed by acetyl-CoA C-acetyltransferase: TREMEDRAFT_56063; acetyl-CoA acyltransferase 2: TREMEDRAFT_24275; acetyl-CoA acyltransferase 1: TREMEDRAFT_24802.

[Further reactions]
Hexadecanoic acid <=> Palmitoyl-CoA. ATP + Hexadecanoic acid + CoA <=> AMP + Palmitoyl-CoA + Diphosphate (R01280, EC 6.2.1.3). Catalysed by long-chain-fatty-acid---CoA ligase: TREMEDRAFT_27383, TREMEDRAFT_28579, TREMEDRAFT_70858.
Glutaryl-CoA => Crotonoyl-CoA. Glutaryl-CoA + FAD <=> FADH2 + Crotonoyl-CoA + CO2 (R02487, EC 1.3.8.6). Catalysed by glutaryl-CoA dehydrogenase: TREMEDRAFT_60452.
Primary alcohol <=> Aldehyde. Primary alcohol + NAD+ <=> Aldehyde + NADH + H+ (R00623, EC 1.1.1.1). Catalysed by S-(hydroxymethyl)glutathione dehydrogenase / alcohol dehydrogenase: TREMEDRAFT_70233; alcohol dehydrogenase, propanol-preferring: TREMEDRAFT_57311.
Aldehyde <=> Fatty acid. Aldehyde + NAD+ + H2O <=> Fatty acid + NADH + H+ (R00631, EC 1.2.1.3). Catalysed by aldehyde dehydrogenase (NAD+): TREMEDRAFT_34131, TREMEDRAFT_64862, TREMEDRAFT_68634; aldehyde dehydrogenase family 7 member A1: TREMEDRAFT_61600.

[Modules complete in this genome]
beta-Oxidation, acyl-CoA synthesis (M00086)
beta-Oxidation (M00087)
